RNA polymerase - Aestuariibaculum sp. YM273
KEGG pathway aest03020
Organism: Aestuariibaculum sp. YM273 (Prokaryotes > Bacteria > Bacteroidota > Aestuariibaculum)
The steps and any description are KEGG's general ones. This genome's genes are matched to them by orthology.
Class: Genetic Information Processing > Transcription

Genes:
  rpoB (RBH94_01740): DNA-directed RNA polymerase subunit beta [K03043; EC 2.7.7.6]
  rpoC (RBH94_01735): DNA-directed RNA polymerase subunit beta' [K03046; EC 2.7.7.6]
  RBH94_02605: DNA-directed RNA polymerase subunit alpha [K03040; EC 2.7.7.6]
